Pathway: Sulfur relay system - Natrinema pallidum
KEGG pathway npl04122
Organism: Natrinema pallidum (Prokaryotes > Archaea > Methanobacteriota > Natrinema)
The steps and any description are KEGG's general ones. This genome's genes are matched to them by orthology.
Class: Genetic Information Processing > Folding, sorting and degradation

Interactions and regulation (reference wiring, genes placed by orthology)
  Key: -> activation, -| inhibition, => induced expression, =| repressed expression, --- binding, -+- dissociation, ..> indirect effect, -/- lost interaction, ... state change.
  FGF80_15090 [moaD]/FGF80_13765 [moaD] -> FGF80_09405 [MOCS2B]

Genes
  FGF80_16695: sulfurtransferase [K01011; EC 2.8.1.1, 2.8.1.2]
  FGF80_16690: sulfurtransferase [K01011; EC 2.8.1.1, 2.8.1.2]
  FGF80_03845: sulfurtransferase TusA family protein [K04085; EC 2.8.1.-]
  FGF80_18030: hypothetical protein [K04085; EC 2.8.1.-]
  FGF80_09405: molybdopterin synthase [K03635; EC 2.8.1.12]
  moaA (FGF80_03165): GTP 3',8-cyclase MoaA [K03639; EC 4.1.99.22]
  FGF80_15090: MoaD/ThiS family protein [K03636]
  FGF80_13765: MoaD/ThiS family protein [K03636]
  moaC (FGF80_04855): cyclic pyranopterin monophosphate synthase MoaC [K03637; EC 4.6.1.17]
  FGF80_15580: MogA/MoaB family molybdenum cofactor biosynthesis protein [K03638; EC 2.7.7.75]
  FGF80_09085: molybdenum cofactor biosynthesis protein [K03638; EC 2.7.7.75]
  FGF80_11510: tRNA sulfurtransferase [K03151; EC 2.8.1.4]
  FGF80_00060: MoaD/ThiS family protein [K03154]
